One subsystem of 1476577.3 (emmamglass/ProbioticsAndWomensHealth), a genome-scale metabolic model of Nanosynbacter lyticus: 4 reactions and 4 genes.
The model file names no subsystems; reactions are grouped by the subsystem or pathway that their identifiers have in BiGG, VMH, KEGG or MetaCyc, so a group may be only a fragment of its pathway.
The model names genes by KEGG entries, such as kal:KALB_1452. These are probably homologs, not this organism's own genes.

1. Anaerobic Cobalt Chelatase, EC 4.99.1.3
   Co2+ + Sirohydrochlorin ⇌ Cobalt-precorrin 2 + 2 H+  (cytosol)
   Genes: kal:KALB_1452

2. S-Adenosyl-L-Methionine:Cobalt-Precorrin-5B (C1)-Methyltransferase, EC 2.1.1.195
   Cobalt-precorrin 5B + S-Adenosyl-L-methionine ⇌ Cobalt-precorrin 6 + S-Adenosyl-homocysteine + H+  (cytosol)
   Genes: pth:PTH_0951

3. Magnesium-protoporphyrin IX chelatase, EC 6.6.1.1
   Mg + Protoporphyrin + H2O + ATP ⇌ Mg-protoporphyrin IX + ADP + Phosphate + 3 H+  (cytosol)
   Genes: tid:Thein_1998

4. adenosylcobyric acid synthase (glutamine-hydrolysing), EC 6.3.5.10
   Adenosyl cobyrinate diamide + 4 H2O + 4 ATP + 4 L-Glutamine ⇌ Adenosylcobyric acid + 4 ADP + 4 Phosphate + 4 L-Glutamate + 4 H+  (cytosol)
   Genes: cazo:G3A45_03415

Subsystem: Porphyrin and chlorophyll metabolism